Organism: Shewanella benthica KT99. Proteins placed by automatic annotation (unreviewed entries).

Sub-pathway: glutathione from L-cysteine and L-glutamate
Step 1 of 2: glutamate--cysteine ligase (EC 6.3.2.2). Genes: gshA (KT99_17066, A9D697)
  L-cysteine + L-glutamate + ATP = gamma-L-glutamyl-L-cysteine + ADP + phosphate + H(+) [RHEA:13285]
Step 2 of 2: glutathione synthase (EC 6.3.2.3). Genes: gshB (KT99_19639, A9CZX5)
  gamma-L-glutamyl-L-cysteine + glycine + ATP = glutathione + ADP + phosphate + H(+) [RHEA:13557]

Pathway: glutathione biosynthesis (sulfur metabolism) in Shewanella benthica KT99.
